Pathway: Naphthalene degradation - Sodalis ligni
KEGG pathway slig00626
Organism: Sodalis ligni (Prokaryotes > Bacteria > Enterobacteria > Sodalis)
The steps and any description are KEGG's general ones. This genome's genes are matched to them by orthology.
Class: Metabolism > Xenobiotics biodegradation and metabolism

Reactions:
* 1-Hydroxymethylnaphthalene => 1-Naphthaldehyde. 1-Hydroxymethylnaphthalene + NAD+ <=> 1-Naphthaldehyde + NADH + H+ (R06917, EC 1.1.1.1). Catalysed by S-(hydroxymethyl)glutathione dehydrogenase / alcohol dehydrogenase: GTU79_18710.
* (2-Naphthyl)methanol => 2-Naphthaldehyde. (2-Naphthyl)methanol + NAD+ <=> 2-Naphthaldehyde + NADH + H+ (R06927, EC 1.1.1.1). Catalysed by S-(hydroxymethyl)glutathione dehydrogenase / alcohol dehydrogenase: GTU79_18710.
